Gluconeogenesis in Gimesia panareensis

Class: Carbohydrate biosynthesis. Proteins placed by automatic annotation (unreviewed entries).

Member: pyruvate, water dikinase (EC 2.7.9.2). Genes: ppsA_1 (Enr10x_24830, A0A517Q6D9), ppsA_2 (Enr10x_38770, A0A517QA74)
  pyruvate + ATP + H2O = phosphoenolpyruvate + AMP + phosphate + 2 H(+) [RHEA:11364]
Member: triose-phosphate isomerase (EC 5.3.1.1). Genes: tpiA (Enr10x_27950, A0A517Q797)
  D-glyceraldehyde 3-phosphate = dihydroxyacetone phosphate [RHEA:18585]
Member: phosphoenolpyruvate carboxykinase (ATP) (EC 4.1.1.49). Genes: pckA (Enr10x_28200, A0A517Q7C0)
  oxaloacetate + ATP = phosphoenolpyruvate + ADP + CO2 [RHEA:18617]
Member: pyruvate carboxylase (EC 6.4.1.1). Genes: cfiB (Enr10x_46400, A0A517QCE1)
  hydrogencarbonate + pyruvate + ATP = oxaloacetate + ADP + phosphate + H(+) [RHEA:20844]
